7,8-dihydroneopterin triphosphate biosynthesis in Megasphaera paucivorans

Class: Cofactor biosynthesis. Proteins placed by automatic annotation (unreviewed entries).

Sub-pathway: 7,8-dihydroneopterin triphosphate from GTP
Step 1 of 1: GTP cyclohydrolase I (EC 3.5.4.16). Genes: folE (SAMN05660299_00036, A0A1G9PYC5)
  GTP + H2O = 7,8-dihydroneopterin 3'-triphosphate + formate + H(+) [RHEA:17473]
